Pectin degradation in Penicillium flavigenum

Class: Glycan metabolism. Proteins placed by automatic annotation (unreviewed entries).

Other members. Genes: PENFLA_c044G07010 (A0A1V6SIF3), PENFLA_c028G07366 (A0A1V6SQK2)
